One subsystem of AGORA2 Clostridium tyrobutyricum UC7086, a genome-scale metabolic model of Clostridium tyrobutyricum UC7086, version 2.01: 13 reactions and 8 genes.

reaction | equation | compartment | EC | gene rule | PMID
hydroxycinnamoyl-CoA:anthocyanidin 3,5-diglucoside 5-O-glucoside-6-O-hydroxycinnamoyltransferase | Caffeoyl-CoA + Pelargonidin 3,5-di-beta-D-glucoside <=> Coenzyme A + proton + Pelargonidin 3-glucoside 5-caffeoylglucoside | cytosol | - | B380_RS0114470 | -
hydroxycinnamoyl-CoA:anthocyanidin 3,5-diglucoside 5-O-glucoside-6-O-hydroxycinnamoyltransferase | Caffeoyl-CoA + Delphinidin 3,5-diglucoside <=> Coenzyme A + Delphinidin 3-glucoside 5-caffoyl-glucoside + proton | cytosol | - | B380_RS0114470 | -
hydroxycinnamoyl-CoA:anthocyanidin 3,5-diglucoside 5-O-glucoside-6-O-hydroxycinnamoyltransferase | 4-coumaroyl-CoA(4-) + Pelargonidin 3,5-di-beta-D-glucoside <=> Pelargonidin 3-O-beta-D-glucoside 5-O-(6-coumaroyl-beta-D-glucoside) + Coenzyme A | cytosol | - | B380_RS0114470 | -
hydroxycinnamoyl-CoA:anthocyanidin 3,5-diglucoside 5-O-glucoside-6-O-hydroxycinnamoyltransferase | 4-coumaroyl-CoA(4-) + Delphinidin 3,5-diglucoside <=> Delphinidin 3-O-beta-D-glucoside 5-O-(6-coumaroyl-beta-D-glucoside) + Coenzyme A | cytosol | - | B380_RS0114470 | -
hydroxycinnamoyl-CoA:anthocyanidin 3,5-diglucoside 5-O-glucoside-6-O-hydroxycinnamoyltransferase | Caffeoyl-CoA + Cyanin <=> Cyanidin 3-glucoside 5-caffeoylglucoside + Coenzyme A + proton | cytosol | - | B380_RS0114470 | -
hydroxycinnamoyl-CoA:anthocyanidin 3,5-diglucoside 5-O-glucoside-6-O-hydroxycinnamoyltransferase | 4-coumaroyl-CoA(4-) + Cyanin <=> Cyanidin 3-O-beta-D-glucoside 5-O-(6-coumaroyl-beta-D-glucoside) + Coenzyme A | cytosol | - | B380_RS0114470 | -
S-adenosyl-L-methionine:16-methoxy-2,3-dihydro-3-hydroxytabersonine N-methyltransferase | 16-Methoxy-2,3-dihydro-3-hydroxytabersonine + S-Adenosyl-L-methionine <=> S-Adenosyl-L-homocysteine + Deacetoxyvindoline + proton | cytosol | - | B380_RS0107295 or WP_017751828.1 | -
S-Adenosyl-L-methionine:5,7,4-trihydroxyflavone 4-O-methyltransferase | S-Adenosyl-L-methionine + Apigenin <=> Acacetin + S-Adenosyl-L-homocysteine + proton | cytosol | - | B380_RS0102845 | -
(R)-mandelate:NAD+ 2-oxidoreductase | Nicotinamide adenine dinucleotide + (R)-Mandelate <=> Benzoylformate + proton + Nicotinamide adenine dinucleotide - reduced | cytosol | - | CTK_RS12150 [WP_017751186.1] or B380_RS0103975 | -
(R)-(+)-Citronellal:NAD+ Oxidoreductase | Water + Nicotinamide adenine dinucleotide + (R)-(+)-Citronellal <=> Citronellate + 2 proton + Nicotinamide adenine dinucleotide - reduced | cytosol | - | B380_RS0103975 or CTK_RS12150 [WP_017751186.1] | -
(S)-(-)-Citronellal:NAD+ Oxidoreductase | Water + Nicotinamide adenine dinucleotide + (S)-3,7-Dimethyloct-6-enal <=> Citronellate + 2 proton + Nicotinamide adenine dinucleotide - reduced | cytosol | - | CTK_RS12150 [WP_017751186.1] or B380_RS0103975 | -
thiomorpholine-3-carboxylate:NADP+ 5,6-oxidoreductase | Nicotinamide adenine dinucleotide phosphate + Thiomorpholine 3-carboxylate <=> 3,4-Dehydrothiomorpholine-3-carboxylate + proton + Nicotinamide adenine dinucleotide phosphate - reduced | cytosol | - | CTK_RS11990 [WP_017751215.1] or CTK_RS01310 [WP_017753164.1] | -
thiomorpholine-3-carboxylate:NAD+ 5,6-oxidoreductase | Nicotinamide adenine dinucleotide + Thiomorpholine 3-carboxylate <=> 3,4-Dehydrothiomorpholine-3-carboxylate + proton + Nicotinamide adenine dinucleotide - reduced | cytosol | - | CTK_RS01310 [WP_017753164.1] or CTK_RS11990 [WP_017751215.1] | -

Genes: B380_RS0114470, B380_RS0107295, WP_017751828.1, CTK_RS12150, B380_RS0103975, B380_RS0102845, CTK_RS11990, CTK_RS01310

Subsystem: Flavonoid, isoflavonoid, and polyphenol metabolism